PpGpp biosynthesis in Cryobacterium mannosilyticum

Class: Purine metabolism. Proteins placed by automatic annotation (unreviewed entries).

Sub-pathway: ppGpp from GTP
Step 1 of 2: GTP diphosphokinase (EC 2.7.6.5). Genes: E3O32_10445 (A0A4R8W616)
  GTP + ATP = guanosine 3'-diphosphate 5'-triphosphate + AMP [RHEA:22088]
